Fatty acid elongation - Bufo bufo (common toad)
KEGG pathway bbuf00062
Organism: Bufo bufo (common toad) (Eukaryotes > Animals > Amphibians > Anura)
The steps and any description are KEGG's general ones. This genome's genes are matched to them by orthology.
Class: Metabolism > Lipid metabolism

## Fatty acid elongation in mitochondria (module M00085, complete in this genome)
(1) Acyl-CoA + Acetyl-CoA => 3-Oxoacyl-CoA. Acyl-CoA + Acetyl-CoA <=> CoA + 3-Oxoacyl-CoA (R00391, EC 2.3.1.16). Catalysed by acetyl-CoA acyltransferase 2: ACAA2 (120992249); acetyl-CoA acyltransferase: HADHB (120997122).
(2) 3-Oxoacyl-CoA <=> (3S)-3-Hydroxyacyl-CoA. (3S)-3-Hydroxyacyl-CoA + NAD+ <=> 3-Oxoacyl-CoA + NADH + H+ (R01778, EC 1.1.1.211, 1.1.1.35). Catalysed by 3-hydroxyacyl-CoA dehydrogenase: HADH (120989933); enoyl-CoA hydratase / long-chain 3-hydroxyacyl-CoA dehydrogenase: HADHA (120997121).
(3) (3S)-3-Hydroxyacyl-CoA <=> trans-2,3-Dehydroacyl-CoA. (3S)-3-Hydroxyacyl-CoA <=> trans-2,3-Dehydroacyl-CoA + H2O (R02685, EC 4.2.1.17). Catalysed by enoyl-CoA hydratase: ECHS1 (120981228); enoyl-CoA hydratase / long-chain 3-hydroxyacyl-CoA dehydrogenase: HADHA.
(4) trans-2,3-Dehydroacyl-CoA => Acyl-CoA. Acyl-CoA + NADP+ <=> trans-2,3-Dehydroacyl-CoA + NADPH + H+ (R07162, EC 1.3.1.38). Catalysed by mitochondrial enoyl-[acyl-carrier protein] reductase / trans-2-enoyl-CoA reductase: MECR (120995265), 120997068.
(5) From the substrate of step 1: Butanoyl-CoA + Acetyl-CoA => 3-Oxohexanoyl-CoA. Acetyl-CoA + Butanoyl-CoA <=> CoA + 3-Oxohexanoyl-CoA (R01177, EC 2.3.1.16). Catalysed by acetyl-CoA acyltransferase 2: ACAA2; acetyl-CoA acyltransferase: HADHB.
(6) 3-Oxohexanoyl-CoA <=> (S)-Hydroxyhexanoyl-CoA. (S)-Hydroxyhexanoyl-CoA + NAD+ <=> 3-Oxohexanoyl-CoA + NADH + H+ (R04748, EC 1.1.1.211, 1.1.1.35). Catalysed by 3-hydroxyacyl-CoA dehydrogenase: HADH; enoyl-CoA hydratase / long-chain 3-hydroxyacyl-CoA dehydrogenase: HADHA.
(7) (S)-Hydroxyhexanoyl-CoA <=> trans-Hex-2-enoyl-CoA. (S)-Hydroxyhexanoyl-CoA <=> trans-Hex-2-enoyl-CoA + H2O (R04749, EC 4.2.1.17). Catalysed by enoyl-CoA hydratase: ECHS1; enoyl-CoA hydratase / long-chain 3-hydroxyacyl-CoA dehydrogenase: HADHA.
(8) trans-Hex-2-enoyl-CoA => Hexanoyl-CoA. trans-Hex-2-enoyl-CoA + NADPH + H+ <=> Hexanoyl-CoA + NADP+ (R06985, EC 1.3.1.38). Catalysed by mitochondrial enoyl-[acyl-carrier protein] reductase / trans-2-enoyl-CoA reductase: MECR, 120997068.
(9) Hexanoyl-CoA + Acetyl-CoA => 3-Oxooctanoyl-CoA. Hexanoyl-CoA + Acetyl-CoA <=> CoA + 3-Oxooctanoyl-CoA (R04747, EC 2.3.1.16). Catalysed by acetyl-CoA acyltransferase 2: ACAA2; acetyl-CoA acyltransferase: HADHB.
(10) 3-Oxooctanoyl-CoA <=> (S)-3-Hydroxyoctanoyl-CoA. (S)-3-Hydroxyoctanoyl-CoA + NAD+ <=> 3-Oxooctanoyl-CoA + NADH + H+ (R04745, EC 1.1.1.211, 1.1.1.35). Catalysed by 3-hydroxyacyl-CoA dehydrogenase: HADH; enoyl-CoA hydratase / long-chain 3-hydroxyacyl-CoA dehydrogenase: HADHA.
(11) (S)-3-Hydroxyoctanoyl-CoA <=> trans-Oct-2-enoyl-CoA. (S)-3-Hydroxyoctanoyl-CoA <=> trans-Oct-2-enoyl-CoA + H2O (R04746, EC 4.2.1.17). Catalysed by enoyl-CoA hydratase: ECHS1; enoyl-CoA hydratase / long-chain 3-hydroxyacyl-CoA dehydrogenase: HADHA.
(12) trans-Oct-2-enoyl-CoA => Octanoyl-CoA. Octanoyl-CoA + NADP+ <=> trans-Oct-2-enoyl-CoA + NADPH + H+ (R03776, EC 1.3.1.38). Catalysed by mitochondrial enoyl-[acyl-carrier protein] reductase / trans-2-enoyl-CoA reductase: MECR, 120997068.
(13) Octanoyl-CoA + Acetyl-CoA => 3-Oxodecanoyl-CoA. Octanoyl-CoA + Acetyl-CoA <=> CoA + 3-Oxodecanoyl-CoA (R03778, EC 2.3.1.16). Catalysed by acetyl-CoA acyltransferase 2: ACAA2; acetyl-CoA acyltransferase: HADHB.
(14) 3-Oxodecanoyl-CoA <=> (S)-Hydroxydecanoyl-CoA. (S)-Hydroxydecanoyl-CoA + NAD+ <=> 3-Oxodecanoyl-CoA + NADH + H+ (R04743, EC 1.1.1.211, 1.1.1.35). Catalysed by 3-hydroxyacyl-CoA dehydrogenase: HADH; enoyl-CoA hydratase / long-chain 3-hydroxyacyl-CoA dehydrogenase: HADHA.
(15) (S)-Hydroxydecanoyl-CoA <=> trans-Dec-2-enoyl-CoA. (S)-Hydroxydecanoyl-CoA <=> trans-Dec-2-enoyl-CoA + H2O (R04744, EC 4.2.1.17). Catalysed by enoyl-CoA hydratase: ECHS1; enoyl-CoA hydratase / long-chain 3-hydroxyacyl-CoA dehydrogenase: HADHA.
(16) trans-Dec-2-enoyl-CoA => Decanoyl-CoA. Decanoyl-CoA + NADP+ <=> trans-Dec-2-enoyl-CoA + NADPH + H+ (R04753, EC 1.3.1.38). Catalysed by mitochondrial enoyl-[acyl-carrier protein] reductase / trans-2-enoyl-CoA reductase: MECR, 120997068.
(17) Decanoyl-CoA + Acetyl-CoA => 3-Oxododecanoyl-CoA. Decanoyl-CoA + Acetyl-CoA <=> CoA + 3-Oxododecanoyl-CoA (R04742, EC 2.3.1.16). Catalysed by acetyl-CoA acyltransferase 2: ACAA2; acetyl-CoA acyltransferase: HADHB.
(18) 3-Oxododecanoyl-CoA <=> (S)-3-Hydroxydodecanoyl-CoA. (S)-3-Hydroxydodecanoyl-CoA + NAD+ <=> 3-Oxododecanoyl-CoA + NADH + H+ (R04741, EC 1.1.1.211, 1.1.1.35). Catalysed by 3-hydroxyacyl-CoA dehydrogenase: HADH; enoyl-CoA hydratase / long-chain 3-hydroxyacyl-CoA dehydrogenase: HADHA.
(19) (S)-3-Hydroxydodecanoyl-CoA <=> 2-trans-Dodecenoyl-CoA. (S)-3-Hydroxydodecanoyl-CoA <=> 2-trans-Dodecenoyl-CoA + H2O (R04170, EC 4.2.1.17). Catalysed by enoyl-CoA hydratase: ECHS1; enoyl-CoA hydratase / long-chain 3-hydroxyacyl-CoA dehydrogenase: HADHA.
(20) 2-trans-Dodecenoyl-CoA => Lauroyl-CoA. Lauroyl-CoA + NADP+ <=> 2-trans-Dodecenoyl-CoA + NADPH + H+ (R03856, EC 1.3.1.38). Catalysed by mitochondrial enoyl-[acyl-carrier protein] reductase / trans-2-enoyl-CoA reductase: MECR, 120997068.
(21) Lauroyl-CoA + Acetyl-CoA => 3-Oxotetradecanoyl-CoA. Lauroyl-CoA + Acetyl-CoA <=> CoA + 3-Oxotetradecanoyl-CoA (R03858, EC 2.3.1.16). Catalysed by acetyl-CoA acyltransferase 2: ACAA2; acetyl-CoA acyltransferase: HADHB.
(22) 3-Oxotetradecanoyl-CoA <=> (S)-3-Hydroxytetradecanoyl-CoA. (S)-3-Hydroxytetradecanoyl-CoA + NAD+ <=> 3-Oxotetradecanoyl-CoA + NADH (R04739, EC 1.1.1.211, 1.1.1.35). Catalysed by 3-hydroxyacyl-CoA dehydrogenase: HADH; enoyl-CoA hydratase / long-chain 3-hydroxyacyl-CoA dehydrogenase: HADHA.
(23) (S)-3-Hydroxytetradecanoyl-CoA <=> trans-Tetradec-2-enoyl-CoA. (S)-3-Hydroxytetradecanoyl-CoA <=> trans-Tetradec-2-enoyl-CoA + H2O (R04740, EC 4.2.1.17). Catalysed by enoyl-CoA hydratase: ECHS1; enoyl-CoA hydratase / long-chain 3-hydroxyacyl-CoA dehydrogenase: HADHA.
(24) trans-Tetradec-2-enoyl-CoA => Tetradecanoyl-CoA. Tetradecanoyl-CoA + NADP+ <=> trans-Tetradec-2-enoyl-CoA + NADPH + H+ (R03989, EC 1.3.1.38). Catalysed by mitochondrial enoyl-[acyl-carrier protein] reductase / trans-2-enoyl-CoA reductase: MECR, 120997068.
(25) Tetradecanoyl-CoA + Acetyl-CoA => 3-Oxopalmitoyl-CoA. Tetradecanoyl-CoA + Acetyl-CoA <=> CoA + 3-Oxopalmitoyl-CoA (R03991, EC 2.3.1.16). Catalysed by acetyl-CoA acyltransferase 2: ACAA2; acetyl-CoA acyltransferase: HADHB.
(26) 3-Oxopalmitoyl-CoA <=> (S)-3-Hydroxyhexadecanoyl-CoA. (S)-3-Hydroxyhexadecanoyl-CoA + NAD+ <=> 3-Oxopalmitoyl-CoA + NADH + H+ (R04737, EC 1.1.1.211, 1.1.1.35). Catalysed by 3-hydroxyacyl-CoA dehydrogenase: HADH; enoyl-CoA hydratase / long-chain 3-hydroxyacyl-CoA dehydrogenase: HADHA.
(27) (S)-3-Hydroxyhexadecanoyl-CoA <=> trans-Hexadec-2-enoyl-CoA. (S)-3-Hydroxyhexadecanoyl-CoA <=> trans-Hexadec-2-enoyl-CoA + H2O (R04738, EC 4.2.1.17). Catalysed by enoyl-CoA hydratase: ECHS1; enoyl-CoA hydratase / long-chain 3-hydroxyacyl-CoA dehydrogenase: HADHA.
(28) trans-Hexadec-2-enoyl-CoA => Palmitoyl-CoA. Palmitoyl-CoA + NADP+ <=> trans-Hexadec-2-enoyl-CoA + NADPH + H+ (R01278, EC 1.3.1.38). Catalysed by mitochondrial enoyl-[acyl-carrier protein] reductase / trans-2-enoyl-CoA reductase: MECR, 120997068.

## Further reactions
* Palmitoyl-CoA => Hexadecanoic acid. Palmitoyl-CoA + H2O <=> CoA + Hexadecanoic acid (R01274, EC 3.1.2.2, 3.1.2.22). Catalysed by acyl-coenzyme A thioesterase 1/2/4: 120981684, 120981686, 120981691, 120982531; palmitoyl-protein thioesterase: PPT2 (120977503), PPT1 (120995429); acyl-coenzyme A thioesterase 7: ACOT7 (120998804).
* Malonyl-CoA + Very-long-chain acyl-CoA => Very-long-chain 3-oxoacyl-CoA. Very-long-chain acyl-CoA + Malonyl-CoA <=> Very-long-chain 3-oxoacyl-CoA + CO2 + CoA (R10825, EC 2.3.1.199). Catalysed by elongation of very long chain fatty acids protein 6: ELOVL6 (120989920), ELOVL3 (121005646); elongation of very long chain fatty acids protein 2: ELOVL2 (121001860); elongation of very long chain fatty acids protein 5: ELOVL5 (120998080); elongation of very long chain fatty acids protein 1: ELOVL1 (120979214); elongation of very long chain fatty acids protein 4: ELOVL4 (120998143), 121007669; elongation of very long chain fatty acids protein 7: ELOVL7 (120991343).
* Very-long-chain 3-oxoacyl-CoA => Very-long-chain (3R)-3-hydroxyacyl-CoA. Very-long-chain (3R)-3-hydroxyacyl-CoA + NADP+ <=> Very-long-chain 3-oxoacyl-CoA + NADPH + H+ (R10826, EC 1.1.1.330). Catalysed by 17beta-estradiol 17-dehydrogenase / very-long-chain 3-oxoacyl-CoA reductase: HSD17B12 (120981145), 120985580, 120986579, 120986580, 120986581, 120986583, 120986585, 120986586, 120988976, 120988987.
* Very-long-chain (3R)-3-hydroxyacyl-CoA => Very-long-chain trans-2,3-dehydroacyl-CoA. Very-long-chain (3R)-3-hydroxyacyl-CoA <=> Very-long-chain trans-2,3-dehydroacyl-CoA + H2O (R10827, EC 4.2.1.134). Catalysed by very-long-chain (3R)-3-hydroxyacyl-CoA dehydratase: HACD3 (120986011), HACD4 (120989243), HACD1 (121001826), HACD2 (121008422).
* Very-long-chain trans-2,3-dehydroacyl-CoA => Long-chain acyl-CoA. Very-long-chain acyl-CoA + NADP+ <=> Very-long-chain trans-2,3-dehydroacyl-CoA + NADPH + H+ (R10828, EC 1.3.1.93). Catalysed by very-long-chain enoyl-CoA reductase: 120978502, TECR (120986215).
* Long-chain acyl-CoA => Long-chain fatty acid. Long-chain acyl-CoA + H2O <=> Long-chain fatty acid + CoA (R09450, EC 3.1.2.2). Catalysed by acyl-coenzyme A thioesterase 1/2/4: 120981684, 120981686, 120981691, 120982531; acyl-coenzyme A thioesterase THEM4: 120982040, 120982263; acyl-coenzyme A thioesterase 7: ACOT7; acyl-coenzyme A thioesterase MBLAC2: MBLAC2 (120992510).

## Modules complete in this genome
* Fatty acid elongation in endoplasmic reticulum (M00415)
* Fatty acid elongation in mitochondria (M00085)
